# App
Organism: Rattus norvegicus (translated from human by orthology)
Modification: phosphorylation
Evidence: text mining, prediction, high-throughput screens or automatic expansion of pathway diagrams; not curated as such by hand; the effect may be indirect
Protein name: Amyloid-beta precursor protein

Proteins and sites reported downstream:
- App: Thr668 [REACH, RLIMS-P, Sparser; PMID 26839154, 28374012, 29406991]; Ser730 [REACH; PMID 31892243]; Thr743 [REACH, RLIMS-P, Sparser; PMID 26839154, 28374012, 29406991]; Tyr757 [REACH; PMID 32751526]
- Cdk5: Tyr15 [Sparser; PMID 19700222]
- Ctnnb1: Ser33 [REACH; PMID 18070361]; Ser37 [REACH; PMID 18070361]; Thr41 [REACH; PMID 18070361]
- Dpysl2: Thr514 [Sparser; PMID 32019603]; Thr555 [REACH; PMID 29926835]
- Gsk3b: Ser9 [REACH, Sparser; PMID 24188406, 26342176, 29215943]
- Irs1: Ser302 [Sparser; PMID 31237881]
- Mapt: Thr492 [Sparser; PMID 23430246, 28750690]; Ser513 [Sparser; PMID 18978948, 28750690]; Thr516 [Sparser; PMID 30123109]; Thr523 [REACH, Sparser; PMID 23020770, 28790888]; Thr542 [REACH, Sparser; PMID 19520166, 24188406, 27023670, 28750690]; Ser573 [REACH; PMID 23020770]; Ser707 [REACH, Sparser; PMID 24188406, 28790888]; Ser724 [Sparser; PMID 26118757]; Ser733 [REACH, Sparser; PMID 19781645, 32046944]
- Marcks: Ser46 [REACH, Sparser; PMID 27557632, 28603208]
- Mtor: Ser2448 [REACH, Sparser; PMID 28790888]
- NP+001100045: Thr485 [REACH, Sparser; PMID 28826672]
- Nos1: Ser847 [Sparser; PMID 28377730]
- Nos3: Ser1176 [REACH; PMID 29374229]; Ser1178 [REACH; PMID 25935150]
- Pdpk1: Ser244 [REACH; PMID 24188406, 29332042]
- Rb1: Ser787 [REACH; PMID 11640947]; Ser803 [REACH; PMID 25502341]
- Shc1: Ser36 [REACH, Sparser; PMID 15837797]